Hexose metabolism in Leptosomus discolor

Class: Carbohydrate metabolism. Proteins placed by automatic annotation (unreviewed entries).

Member: hexokinase (EC 2.7.1.1); glucokinase (EC 2.7.1.2). Genes: N330_12193 (A0A091PKN3), N330_11274 (A0A091QF45)
  D-glucose + ATP = D-glucose 6-phosphate + ADP + H(+) [RHEA:17825]
  a D-hexose + ATP = a D-hexose 6-phosphate + ADP + H(+) [RHEA:22740]
  D-fructose + ATP = D-fructose 6-phosphate + ADP + H(+) [RHEA:16125]
